# Bacterial chemotaxis - Metabacillus elymi
KEGG pathway meku02030
Organism: Metabacillus elymi (Prokaryotes > Bacteria > Bacilli > Metabacillus)
The steps and any description are KEGG's general ones. This genome's genes are matched to them by orthology.
Class: Cellular Processes > Cell motility

Interactions and regulation (reference wiring, genes placed by orthology)
HUW50_11865 [cheA]/HUW50_19895 [cheA]/HUW50_20745 [cheA] activates HUW50_19845 [cheY]/HUW50_20475 [cheY], HUW50_19890 [cheB] and HUW50_18415 [cheV] by phosphorylation.
HUW50_19890 [cheB] activates and inhibits HUW50_00995 [mcp] group (HUW50_00995 [mcp], HUW50_02765 [mcp], HUW50_03705 [mcp], HUW50_05120 [mcp], HUW50_05125 [mcp], HUW50_07970 [mcp], HUW50_08870 [mcp], HUW50_21370 [mcp], HUW50_25035 [mcp]) by demethylation.
HUW50_00995 [mcp] group activates the complex of HUW50_00065 [cheW]/HUW50_19900 [cheW] + HUW50_11865 [cheA]/HUW50_19895 [cheA]/HUW50_20745 [cheA].
HUW50_19845 [cheY]/HUW50_20475 [cheY] acts indirectly on the complex of fliY + fliM + fliG.
HUW50_19845 [cheY]/HUW50_20475 [cheY] dissociates from HUW50_19905 [cheC].
HUW50_19905 [cheC] binds HUW50_19910 [cheD].
HUW50_19910 [cheD] activates HUW50_00995 [mcp] group.
The complex of fliY + fliM + fliG acts indirectly on the complex of motA + motB.
HUW50_11870 [cheR]/HUW50_20750 [cheR]/HUW50_26300 [cheR] activates and inhibits HUW50_00995 [mcp] group by methylation.
fliY inhibits HUW50_19845 [cheY]/HUW50_20475 [cheY] by dephosphorylation.
D-Ribose activates HUW50_06160 [rbsB] group (HUW50_06160 [rbsB], HUW50_11880 [rbsB], HUW50_14270 [rbsB], HUW50_14305 [rbsB], HUW50_14335 [rbsB], HUW50_14735 [rbsB], HUW50_15460 [rbsB], HUW50_15465 [rbsB], HUW50_15715 [rbsB], HUW50_17535 [rbsB]).

Genes
HUW50_00995: methyl-accepting chemotaxis protein [K03406]
HUW50_02765: methyl-accepting chemotaxis protein [K03406]
HUW50_03705: methyl-accepting chemotaxis protein [K03406]
HUW50_05120: methyl-accepting chemotaxis protein [K03406]
HUW50_05125: HAMP domain-containing protein [K03406]
HUW50_07970: HAMP domain-containing protein [K03406]
HUW50_08870: methyl-accepting chemotaxis protein [K03406]
HUW50_21370: HAMP domain-containing protein [K03406]
HUW50_25035: cache domain-containing protein [K03406]
HUW50_06160: ABC transporter substrate-binding protein [K10439]
HUW50_11880: sugar ABC transporter substrate-binding protein [K10439]
HUW50_14270: substrate-binding domain-containing protein [K10439]
HUW50_14305: substrate-binding domain-containing protein [K10439]
HUW50_14335: substrate-binding domain-containing protein [K10439]
HUW50_14735: sugar ABC transporter substrate-binding protein [K10439]
HUW50_15460: sugar ABC transporter substrate-binding protein [K10439]
HUW50_15465: ABC transporter substrate-binding protein [K10439]
HUW50_15715: sugar ABC transporter substrate-binding protein [K10439]
HUW50_17535: substrate-binding domain-containing protein [K10439]
HUW50_11865: response regulator [K03407; EC 2.7.13.3]
HUW50_19895: chemotaxis protein CheA [K03407; EC 2.7.13.3]
HUW50_20745: response regulator [K03407; EC 2.7.13.3]
HUW50_00065: chemotaxis protein CheW [K03408]
HUW50_19900: chemotaxis protein CheW [K03408]
HUW50_19845: response regulator [K03413]
HUW50_20475: response regulator [K03413]
HUW50_19905: chemotaxis protein CheC [K03410]
HUW50_19890: chemotaxis response regulator protein-glutamate methylesterase [K03412; EC 3.1.1.61, 3.5.1.44]
HUW50_18415: chemotaxis protein CheV [K03415]
HUW50_19910: chemotaxis protein CheD [K03411; EC 3.5.1.44]
HUW50_11870: protein-glutamate O-methyltransferase CheR [K00575; EC 2.1.1.80]
HUW50_20750: protein-glutamate O-methyltransferase CheR [K00575; EC 2.1.1.80]
HUW50_26300: protein-glutamate O-methyltransferase CheR [K00575; EC 2.1.1.80]
fliG (HUW50_19785): flagellar motor switch protein FliG [K02410]
fliM (HUW50_19835): flagellar motor switch protein FliM [K02416]
fliY (HUW50_19840): flagellar motor switch phosphatase FliY [K02417]
motA (HUW50_18145): flagellar motor stator protein MotA [K02556]
motB (HUW50_18140): flagellar motor protein MotB [K02557]
